Protein lipoylation via endogenous pathway in Candidatus Bartonella washoeensis Sb944nv

Class: Protein modification. Proteins placed by automatic annotation (unreviewed entries).

Sub-pathway: protein N(6)-(lipoyl)lysine from octanoyl-[acyl-carrier-protein]
Step 1 of 2: lipoyl(octanoyl) transferase (EC 2.3.1.181). Genes: lipB (MCQ_00445, J1JBH0)
  octanoyl-[ACP] + L-lysyl-[protein] = N(6)-octanoyl-L-lysyl-[protein] + holo-[ACP] + H(+) [RHEA:17665]
Step 2 of 2: lipoyl synthase (EC 2.8.1.8). Genes: lipA (MCQ_00365, J1JBA1)
  [[Fe-S] cluster scaffold protein carrying a second [4Fe-4S](2+) cluster] + N(6)-octanoyl-L-lysyl-[protein] + 2 oxidized [2Fe-2S]-[ferredoxin] + 2 S-adenosyl-L-methionine + 4 H(+) = [[Fe-S] cluster scaffold protein] + N(6)-[(R)-dihydrolipoyl]-L-lysyl-[protein] + 4 Fe(3+) + 2 hydrogen sulfide + 2 5'-deoxyadenosine + 2 L-methionine + 2 reduced [2Fe-2S]-[ferredoxin] [RHEA:16585]
